Glutathione metabolism in Hebeloma cylindrosporum

Class: Sulfur metabolism. Proteins placed by automatic annotation (unreviewed entries).

Member: glutathione gamma-glutamate hydrolase (EC 3.4.19.13); gamma-glutamyltransferase (EC 2.3.2.2). Genes: M413DRAFT_172695 (A0A0C3C7I1)
  an S-substituted glutathione + H2O = an S-substituted L-cysteinylglycine + L-glutamate [RHEA:59468]
  an N-terminal (5-L-glutamyl)-[peptide] + an alpha-amino acid = 5-L-glutamyl amino acid + an N-terminal L-alpha-aminoacyl-[peptide] [RHEA:23904]
  glutathione + H2O = L-cysteinylglycine + L-glutamate [RHEA:28807]
